EMBL GEMs Altererythrobacter dongtanensis KCTC 22672: Nitrogen metabolism
Organism: Altererythrobacter dongtanensis KCTC 22672
5 reactions and 3 genes.
The model file names no subsystems; reactions are grouped by the subsystem or pathway that their identifiers have in BiGG, VMH, KEGG or MetaCyc, so a group may be only a fragment of its pathway.

1. Allantoinase (ALLTN), EC 3.5.2.5
   Allantoin + H2O => Allantoate + H+  (cytosol)
   Genes: WP_067680867.1

2. GLYCL 2 (GLYCL_2), EC 2.1.2.10
   CO2 + 5,10-Methylenetetrahydrofolate + NADH + Ammonium => Glycine + NAD+ + 5,6,7,8-Tetrahydrofolate  (cytosol)
   Genes: WP_074428327.1

3. Carboxylic acid dissociation (H2CO3D)
   CO2 + H2O <=> Carbonic acid  (cytosol)
   Genes: WP_067679741.1

4. Nitrate reductase (Menaquinol-8) (periplasm) (NO3R2bpp), EC 1.7.99.4
   Menaquinol 8 [cytosol] + Nitrate [periplasm] => Menaquinone 8 [cytosol] + H2O [periplasm] + Nitrite [periplasm]

5. Ureidoglycolate hydrolase (UGLYCH), EC 3.5.3.19
   2 H+ + H2O + (-)-Ureidoglycolate => CO2 + Glyoxylate + 2 Ammonium  (cytosol)